EMBL GEMs Massilia yuzhufengensis CGMCC 1 12041, a genome-scale metabolic model of Massilia yuzhufengensis CGMCC 1 12041: subsystems with one or two reactions
The model file names no subsystems; reactions are grouped by the subsystem or pathway that their identifiers have in BiGG, VMH, KEGG or MetaCyc, so a group may be only a fragment of its pathway.

Benzoate degradation
- Coenzyme A + 3-Oxoadipyl-CoA → Acetyl-CoA + Succinyl-CoA in the cytosol. 3-oxoadipyl-CoA thiolase (EC 2.3.1.174), encoded by WP_091869861.1 or WP_091874855.1 or WP_091875421.1.

Urea cycle and metabolism of amino groups
- 4-Aminobutanal + H2O + Nicotinamide adenine dinucleotide phosphate → 4-Aminobutanoate + 2 H+ + Nicotinamide adenine dinucleotide phosphate - reduced in the cytosol. 4-Aminobutyraldehyde:NAD+ oxidoreductase (EC 1.2.1.3), encoded by WP_091872440.1 or WP_091877357.1.

Propanoate metabolism
- ATP + Coenzyme A + Propionate (n-C3:0) → AMP + Propanoyl-CoA + Diphosphate in the cytosol. Acetyl-CoA synthase (propionate) (EC 6.2.1.17), encoded by WP_091875534.1.
- Coenzyme A + Nicotinamide adenine dinucleotide + (S)-Methylmalonate semialdehyde → CO2 + Nicotinamide adenine dinucleotide - reduced + Propanoyl-CoA in the cytosol. (S)-Methylmalonate semialdehyde:NAD+ oxidoreductase (CoA-propanoylating) (EC 1.2.1.27), encoded by WP_091871403.1.

Purine synthesis
- Adenosine + GTP → AMP + GDP + H+ in the cytosol. Adenosine kinase, encoded by WP_091875466.1.
- Adenosine + DGTP → AMP + DGDP + H+ in the cytosol. Adenosine kinase, encoded by WP_091875466.1.

Thiamine metabolism
- 5-amino-1-(5-phospho-D-ribosyl)imidazole + 2 H+ → 4-Amino-5-hydroxymethyl-2-methylpyrimidine + Glycolaldehyde + Phosphate in the cytosol. 4 amino 5 hydroxymethyl 2 methylpyrimidine synthetase, no gene assigned.

Purine metabolism (De novo)
- 5-amino-1-(5-phospho-D-ribosyl)imidazole + ATP + CO2 + H2O → 5-amino-1-(5-phospho-D-ribosyl)imidazole-4-carboxylate + ADP + 2 H+ + Phosphate in the cytosol. Phosphoribosylaminoimidazole carboxylase  ATP dependent, encoded by WP_091875786.1 and WP_091875787.1.

TCA cycle
- Nicotinamide adenine dinucleotide + Dihydrolipoamide → H+ + Nicotinamide adenine dinucleotide - reduced + Lipoamide in the cytosol. Pyruvate dehydrogenase (dihydrolipoamide dehydrogenase) reversible (EC 1.8.1.4), encoded by WP_091872309.1 or WP_091876993.1.
- 2-Oxoglutarate + H+ + Lipoamide ⇌ CO2 + S Succinyldihydrolipoamide in the cytosol. Oxoglutarate dehydrogenase (lipoamide) (EC 1.2.4.2), encoded by WP_091872318.1.

Amino Acid Metabolism
- L-Alanine + H2O + Nicotinamide adenine dinucleotide → H+ + Nicotinamide adenine dinucleotide - reduced + Ammonium + Pyruvate in the cytosol. L-alanine dehydrogenase (EC 1.4.1.1), encoded by WP_091869656.1.
- N2-Acetyl-L-ornithine + L-Glutamate ⇌ N-Acetyl-L-glutamate + Ornithine in the cytosol. Ornithine transacetylase (EC 2.3.1.35), encoded by WP_091876208.1 or WP_091876386.1.

Glycerolipid metabolism
- D-Glyceraldehyde + H+ + Nicotinamide adenine dinucleotide phosphate - reduced → Glycerol + Nicotinamide adenine dinucleotide phosphate in the cytosol. Alcohol dehydrogenase  glycerol  NADP (EC 1.1.1.72), encoded by WP_091872494.1.
- D-Glyceraldehyde + H2O + Nicotinamide adenine dinucleotide → (R)-Glycerate + 2 H+ + Nicotinamide adenine dinucleotide - reduced in the cytosol. D-Glyceraldehyde dehydrogenase (EC 1.2.1.3), encoded by WP_091871371.1 or WP_091872440.1 or WP_091877357.1.

Alternate Carbon and Nitrogen source, Amines and Polyamines Metabolism
- Betaine aldehyde + H2O + Nicotinamide adenine dinucleotide phosphate → Glycine betaine + 2 H+ + Nicotinamide adenine dinucleotide phosphate - reduced in the cytosol. Betaine-aldehyde dehydrogenase (EC 1.2.1.8), no gene assigned.
- H2O + Choline sulfate → Choline + H+ + Sulfate in the cytosol. CHOLINE-SULFATASE-RXN (EC 3.1.6.6), no gene assigned.

Starch and sucrose metabolism
- H2O + Cellobiose → 2 D-Glucose in the cytosol. Beta-glucosidase (EC 3.2.1.74), encoded by WP_091874798.1.
- H2O + Maltose → 2 D-Glucose in the cytosol. Alpha glucosidase (EC 3.2.1.20), encoded by WP_091872746.1.

Cellulose Metabolism
- Phosphate + Cellobiose ⇌ D-Glucose 1-phosphate + D-Glucose in the cytosol. Cellobiose phosphorylase (EC 2.4.1.20), encoded by WP_091876642.1.

Other Amino Acid Metabolism
- Choline + Nicotinamide adenine dinucleotide → Betaine aldehyde + H+ + Nicotinamide adenine dinucleotide - reduced in the cytosol. Choline dehydrogenase (EC 1.1.1.1), encoded by WP_091869663.1.
- L-Alanine + Reduced glutathione → Cys-Gly + 5 L Glutamyl L alanine in the cytosol. G glutamyltransferase (EC 2.3.2.2), no gene assigned.

Transport, ABC system
- ATP [cytosol] + H2O [cytosol] + Choline sulfate [periplasm] → ADP [cytosol] + H+ [cytosol] + Phosphate [cytosol] + Choline sulfate [cytosol]. Choline sulfate ABC transporter, no gene assigned.

cyanophycin metabolism
- 2 H2O + Cyanophycin (multi-Larginyl-poli [L--aspartic acid]) polimer (n+2) → L-Arginine + L-Aspartate + Cyanophycin (multi-Larginyl-poli [L--aspartic acid]) polimer (n) in the cytosol. Cyanophycinase, encoded by WP_091874616.1.
- L-Arginine + L-Aspartate + 2 ATP + Cyanophycin (multi-Larginyl-poli [L--aspartic acid]) polimer (n) → 2 ADP + 2 H+ + 2 Phosphate + Cyanophycin (multi-Larginyl-poli [L--aspartic acid]) polimer (n+2) in the cytosol. Cyanophycin sinthetase, encoded by WP_091874613.1.

Glycine, serine and threonine metabolism
- Hydrogen sulfide + L-Serine → L-Cysteine + H2O in the cytosol. L-cysteine (EC 4.2.1.22), encoded by WP_091875194.1.

Folate biosynthesis
- Dihydroneopterin → Glycolaldehyde + 2 Amino 4 hydroxy 6 hydroxymethyl 7 8 dihydropteridine in the cytosol. Dihydroneopterin aldolase, no gene assigned.
- 4-Aminobenzoate + 2 Amino 4 hydroxy 6 hydroxymethyl 7 8 dihydropteridine → Dihydropteroate + H2O in the cytosol. Dihydropteroate synthase, encoded by WP_091870632.1.

Phenylacetyl-CoA pathway
- Coenzyme A + 2 H2O + 1,2-Dihydroxy-1,2-dihydrophenylacetyl-CoA → (3S)-3-Hydroxyadipyl-CoA + Acetyl-CoA + H+ + H2 in the cytosol. 1,2-Dihydroxy-1,2-dihydrophenylacetyl-CoA Hydratase/Isomerase/Ketothiolase complex, encoded by WP_091874855.1 and WP_091875417.1 and WP_091875423.1.

Riboflavin metabolism
- GTP + 3 H2O → Formate + 2 H+ + Diphosphate + 2 5 Diamino 6 hydroxy 4 5 phosphoribosylamino pyrimidine in the cytosol. GTP cyclohydrolase II, encoded by WP_091871961.1 or WP_091873719.1.
- H+ + H2O + 2 5 Diamino 6 hydroxy 4 5 phosphoribosylamino pyrimidine → 5-Amino-6-(5'-phosphoribosylamino)uracil + Ammonium in the cytosol. Diaminohydroxyphosphoribosylaminopyrimidine deaminase, encoded by WP_091873731.1.

Tetrahydrobiopterin
- H+ + Nicotinamide adenine dinucleotide - reduced + 6,7-Dihydrobiopterin → Nicotinamide adenine dinucleotide + Tetrahydrobiopterin in the cytosol. 6,7-dihydropteridine reductase (EC 1.5.1.34), encoded by WP_091869557.1.

Fructose and mannose metabolism
- D-Fructose 1-phosphate ⇌ Dihydroxyacetone phosphate + D-Glyceraldehyde in the cytosol. D Fructose 1 phosphate D glyceraldehyde 3 phosphate lyase (EC 4.1.2.13), encoded by WP_091875789.1.
- GTP + H+ + D-Mannose 1-phosphate → GDP-D-mannose + Diphosphate in the cytosol. Mannose 1 phosphate guanylyltransferase (EC 2.7.7.13), encoded by WP_091875161.1 or WP_091875861.1.

Methane metabolism
- Formate + Nicotinamide adenine dinucleotide → CO2 + Nicotinamide adenine dinucleotide - reduced in the cytosol. Formate dehydrogenase (EC 1.2.1.2), encoded by (WP_091872062.1 and WP_091872423.1) or (WP_091872062.1 and WP_091876207.1).

Galactose metabolism
- Alpha-D-Galactose 1-phosphate + H+ + UTP ⇌ Diphosphate + UDPgalactose in the cytosol. Galactose 1 phosphate uridylyltransferase (EC 2.7.7.64), encoded by WP_091876333.1.

Membrane Metabolism
- 5 L Glutamyl L alanine → L-Alanine + 5-Oxoproline in the cytosol. GGLUCT2, no gene assigned.

Glyoxylate and dicarboxylate metabolism
- Glycolate + O2 → Glyoxylate + Hydrogen peroxide in the cytosol. Glycolate oxidase (EC 1.1.3.15), encoded by WP_091875018.1 or (WP_091874218.1 and WP_091874220.1 and WP_091874221.1).
- Glyoxylate + H2O + Nicotinamide adenine dinucleotide → 2 H+ + Nicotinamide adenine dinucleotide - reduced + Oxalate in the cytosol. Glyoxylate oxidase, encoded by WP_091871371.1 or WP_091872440.1 or WP_091877357.1.

Glyoxylate Metabolism
- Glyoxylate + H+ + Nicotinamide adenine dinucleotide - reduced → Glycolate + Nicotinamide adenine dinucleotide in the cytosol. Glycolate dehydrogenase (NAD) (EC 1.1.1.79), encoded by WP_091869484.1 or WP_091876573.1.
- Glyoxylate + H+ + Nicotinamide adenine dinucleotide phosphate - reduced → Glycolate + Nicotinamide adenine dinucleotide phosphate in the cytosol. Glycolate dehydrogenase (NADP) (EC 1.1.1.79), encoded by WP_091869484.1 or WP_091876573.1.

Calvin cycle/Pentose phosphate pathway
- (R)-S-Lactoylglutathione ⇌ Reduced glutathione + Methylglyoxal in the cytosol. Glyoxalase I; Ni-dependent (EC 4.4.1.5), encoded by WP_091875903.1.

Glutathione metabolism
- 2 Reduced glutathione + Hydrogen peroxide → Oxidized glutathione + 2 H2O in the cytosol. Glutathione peridoxase (EC 1.11.1.9), encoded by WP_091869738.1 or WP_091873029.1 or WP_091874228.1.
- ATP + 2 H2O + 5-Oxoproline → ADP + L-Glutamate + H+ + Phosphate in the cytosol. 5-Oxoproline amidohydrolase (ATP-hydrolysing) (ir) (EC 3.5.2.9), encoded by WP_091875977.1.

Terpenoid backbone biosynthesis
- Hydroxymethylglutaryl CoA → Acetoacetate + Acetyl-CoA in the cytosol. Hydroxymethylglutaryl-CoA lyase (EC 4.1.3.4), encoded by WP_091869487.1.

Channel-type facilitator
- Potassium [cytosol] + H+ [extracellular space] → H+ [cytosol] + Potassium [extracellular space]. Potassium transport out via proton antiport, encoded by WP_091874410.1 or WP_091874415.1 or WP_091874419.1.

Laminarine Metabolism
- 14 H2O + Laminarin (n=30 repeat units, beta -1,3 glc) → 15 Laminaribiose in the extracellular space. Laminarinase (extracellular), encoded by WP_091870105.1.

Nucleotide Metabolism
- H+ + H2O + 5-Methylcytosine ⇌ Ammonium + Thymine in the cytosol. 5-Methylcytosine aminohydrolase (EC 3.5.4.1), encoded by WP_091875644.1.

Polyprenyl Metabolism
- 2-C-methyl-D-erythritol 2,4-cyclodiphosphate + H+ → 1-hydroxy-2-methyl-2-(E)-butenyl 4-diphosphate + H2O in the cytosol. 2C-methyl-D-erythritol 2,4 cyclodiphosphate dehydratase, encoded by WP_091872264.1.

Inositol phosphate metabolism
- D-Glucose 6-phosphate → 1D-myo-Inositol 1-phosphate in the cytosol. Myo Inositol 1 phosphate synthase (EC 5.5.1.4), encoded by WP_091876354.1.

1 2 Propanediol Catabolism
- Coenzyme A + Nicotinamide adenine dinucleotide + Propanal ⇌ H+ + Nicotinamide adenine dinucleotide - reduced + Propanoyl-CoA in the cytosol. Methylmalonate-semialdehyde dehydrogenase (propanol) (EC 1.2.1.87), encoded by WP_091871403.1.

Inositol Metabolism
- Coenzyme A + Malonate semialdehyde + Nicotinamide adenine dinucleotide → Acetyl-CoA + CO2 + Nicotinamide adenine dinucleotide - reduced in the cytosol. Methylmalonate-semialdehyde dehydrogenase (malonic semialdehyde) (EC 1.2.1.27), encoded by WP_091871403.1.

Other
- H+ + Ammonia ⇌ Ammonium in the cytosol. Ammomnium proton dissociation, spontaneous (no gene).

Biomass and maintenance functions
- ATP + H2O → ADP + H+ + Phosphate in the cytosol. Nucleoside-triphosphatase (ATP) (EC 3.6.4.9), encoded by WP_091871214.1 or WP_091872163.1 or WP_091873837.1 or WP_091875912.1.
- ATP + H2O → ADP + H+ + Phosphate in the cytosol. ATP maintenance requirement (EC 3.6.1.15, 3.6.1.3, 3.6.1.5), spontaneous (no gene).

Arabinogalactan biosynthesis
- DTDP-L-rhamnose + Undecaprenyl diphospho N-acetyl-glucosamine → DTDP + H+ + Rhamanosyl-N-acetylglucosamyl-undecaprenyl diphosphate in the cytosol. Rhamnosyltransferase (LPS O16 antigen biosynthesis), no gene assigned.

Aromatic Acid Breakdown
- Phenylacetic acid [extracellular space] ⇌ Phenylacetic acid [periplasm]. Phenylacetic acid transport via outer membrane porin, encoded by WP_091877467.1.

Gluconeogenesis
- H+ + Pyruvate + Lipoamide → CO2 + S-Acetyldihydrolipoamide in the cytosol. Pyruvate dehydrogenase (lipoamide) (EC 1.2.4.1), encoded by WP_091872636.1.
- Coenzyme A + S-Acetyldihydrolipoamide ⇌ Acetyl-CoA + Dihydrolipoamide in the cytosol. Pyruvate dehydrogenase (dihydrolipoamide) reversible (EC 2.3.1.12), encoded by WP_091872633.1.

Phenylalanine metabolism
- H2 + O2 + Phenylacetyl-CoA → 1,2-Dihydroxy-1,2-dihydrophenylacetyl-CoA in the cytosol. Phenylacetyl-CoA oxygenase/reductase, encoded by WP_091875413.1 and WP_091875414.1 and WP_091875415.1 and WP_091875416.1 and WP_091875475.1.

Homogentisate Pathway
- O2 + L-Phenylalanine + Tetrahydrobiopterin → H2O + L-Tyrosine + 6,7-Dihydrobiopterin in the cytosol. L-Phenylalanine,tetrahydrobiopterin:oxygen oxidoreductase (4-hydroxylating) Phenylalanine, tyrosine and tryptophan biosynthesis EC:1.14.16.1, no gene assigned.

Respiration
- ATP + Diphosphate → ADP + Inorganic triphosphate in the cytosol. Polyphosphate kinase, encoded by WP_091873193.1.

Vitamin B6 metabolism
- O2 + Pyridoxine → Hydrogen peroxide + Pyridoxal in the cytosol. Pyridoxine oxidase (EC 1.4.3.5), encoded by WP_091875978.1 or WP_091876593.1.

Pyridoxine Metabolism
- 2 Hydrogen peroxide + Pyridoxamine → 2 H2O + Ammonium + 0.5 O2 + Pyridoxal in the cytosol. Pyridoxal oxidase (EC 1.4.3.5), encoded by WP_091876593.1.

Alternate Carbon source
- H2O + Raffinose → D-Fructose + Melibiose in the periplasm. Raffinose hydrolase (EC 3.2.1.26), no gene assigned.

Oxidoreduction of electron transfer metabolites
- H+ + Nicotinamide adenine dinucleotide phosphate - reduced + Succinyl-CoA ⇌ Coenzyme A + Nicotinamide adenine dinucleotide phosphate + Succinic semialdehyde in the cytosol. Succinyl-coA reductase (NADPH) (EC 1.2.1.76), encoded by WP_091874821.1.

SUCC transport
- ATP [cytosol] + H2O [cytosol] + Succinate [extracellular space] → ADP [cytosol] + H+ [cytosol] + Phosphate [cytosol] + Succinate [cytosol]. Succinate transport via ABC system, encoded by WP_091876682.1.

SUC transport
- ATP [cytosol] + H2O [cytosol] + Sucrose [extracellular space] → ADP [cytosol] + H+ [cytosol] + Phosphate [cytosol] + Sucrose [cytosol]. Sucrose transport in via ABC transport, no gene assigned.

Lipopolysaccharide biosynthesis
- DTDP-L-rhamnose + Nicotinamide adenine dinucleotide phosphate ⇌ DTDP-4-dehydro-6-deoxy-L-mannose + H+ + Nicotinamide adenine dinucleotide phosphate - reduced in the cytosol. DTDP-4-dehydrorhamnose reductase (EC 1.1.1.133), encoded by WP_091872963.1.

Cofactor and Prosthetic Group Metabolism
- Hydrogen peroxide + Reduced thioredoxin → 2 H2O + Oxidized thioredoxin in the cytosol. Hydrogen peroxide reductase (thioredoxin) (EC 1.11.1.16), encoded by WP_091873029.1 or (WP_091870700.1 and WP_091874973.1) or (WP_091874927.1 and WP_091875623.1) or (WP_091874927.1 and WP_091876625.1) or (WP_091874973.1 and WP_091875623.1).

Tryptophan metabolism
- 2-Oxoglutarate + L-Tryptophan ⇌ L-Glutamate + Indolepyruvate in the cytosol. Tryptophan transaminase (EC 2.6.1.27), encoded by WP_091871398.1 or WP_091871598.1 or WP_091876075.1 or WP_091876078.1.

UREA CYCLE
- 2 H+ + H2O + Urea → CO2 + 2 Ammonium in the cytosol. Urease (EC 3.5.1.5), encoded by (WP_091876302.1 and WP_091876304.1 and WP_091876305.1) or (WP_091876301.1 and WP_091876302.1 and WP_091876304.1 and WP_091876305.1 and WP_091876306.1 and WP_091876307.1 and WP_091876308.1).

Nucleotides and nucleic acids
- 2 H2O + O2 + Urate → Allantoin + CO2 + Hydrogen peroxide in the cytosol. Uricase (EC 1.7.3.3), encoded by WP_091871292.1.